MapMan bin: Carbohydrate metabolism > oligosaccharide metabolism > galactinol synthase
Species: Hordeum vulgare
Database: MapMan bin assignment (PLAZA 5.0)
Identifier: 3.4.1
Parent bin: Carbohydrate metabolism > oligosaccharide metabolism

Genes assigned to this bin (3):
- Horvu_MOREX_2H01G104800
- Horvu_MOREX_4H01G282800
- Horvu_MOREX_2H01G099100
